Lipid metabolism > fatty acid synthesis > acetyl-CoA generation > acetyl-CoA synthetase
Cyanidioschyzon merolae, MapMan bin assignment (Mercator4 X4, Ensembl Plants 39)

Identifier: 5.1.3.3
Parent bin: Lipid metabolism > fatty acid synthesis > acetyl-CoA generation

Genes assigned to this bin (1):
- CYME_CMK098C (acetyl-CoA synthetase)
